Biosynthesis of various plant secondary metabolites - Polystyrenella longa
KEGG pathway plon00999
Organism: Polystyrenella longa (Prokaryotes > Bacteria > Planctomycetota > Polystyrenella)
The steps and any description are KEGG's general ones. This genome's genes are matched to them by orthology.
Only part of this genome's gene assignments is listed here.
Class: Metabolism > Biosynthesis of other secondary metabolites

[Reactions]
* L-Methionine => S-Adenosyl-L-methionine. Orthophosphate + Diphosphate + S-Adenosyl-L-methionine <=> ATP + L-Methionine + H2O (R00177, EC 2.5.1.6). Catalysed by S-adenosylmethionine synthetase: metK (Pla110_19930).
* 3-Dehydroshikimate => 3,5-Dehydroshikimate. 3-Dehydroshikimate + NADP+ <=> 3,5-Dehydroshikimate + NADPH + H+ (R12885, EC 1.1.1.25). Catalysed by 3-dehydroquinate dehydratase / shikimate dehydrogenase: Pla110_05100, aroE_1 (Pla110_12930).
